# Lysine degradation - Citrobacter amalonaticus Y19
KEGG pathway cama00310
Organism: Citrobacter amalonaticus Y19 (Prokaryotes > Bacteria > Enterobacteria > Citrobacter)
Projected from a reference pathway through KEGG orthologs, so not all of it need apply to this organism.
Class: Metabolism > Amino acid metabolism

Lysine degradation, bacteria, L-lysine => succinate (module M00956, complete in this genome):
1. L-Lysine => Cadaverine. L-Lysine <=> Cadaverine + CO2 (R00462, EC 4.1.1.18). Catalysed by lysine decarboxylase: F384_00965.
2. Cadaverine => 5-Aminopentanal. Cadaverine + 2-Oxoglutarate <=> 5-Aminopentanal + L-Glutamate (R12214, EC 2.6.1.82). Catalysed by putrescine aminotransferase: F384_24635.
3. 5-Aminopentanal => 5-Aminopentanoate. 5-Aminopentanal + NAD+ + H2O <=> 5-Aminopentanoate + NADH + H+ (R12215, EC 1.2.1.19). Catalysed by aminobutyraldehyde dehydrogenase: F384_07375.
4. 5-Aminopentanoate <=> 5-Oxopentanoate. 5-Aminopentanoate + 2-Oxoglutarate <=> 5-Oxopentanoate + L-Glutamate (R02274, EC 2.6.1.48). Catalysed by 4-aminobutyrate aminotransferase / (S)-3-amino-2-methylpropionate transaminase / 5-aminovalerate transaminase: F384_14500.
5. 5-Oxopentanoate <=> Glutarate. 5-Oxopentanoate + NAD+ + H2O <=> Glutarate + NADH + H+ (R02401, EC 1.2.1.20). Catalysed by succinate-semialdehyde dehydrogenase / glutarate-semialdehyde dehydrogenase: gabD (F384_14495), gabD (F384_17790).
6. Glutarate + 2-Oxoglutarate => (S)-2-Hydroxyglutarate + Succinate. Glutarate + 2-Oxoglutarate + Oxygen <=> (S)-2-Hydroxyglutarate + Succinate + CO2 (R12216, EC 1.14.11.64). Catalysed by glutarate dioxygenase: F384_14485.
7. (S)-2-Hydroxyglutarate => 2-Oxoglutarate. (S)-2-Hydroxyglutarate + Quinone <=> 2-Oxoglutarate + Hydroquinone (R12217, EC 1.1.5.13). Catalysed by (S)-2-hydroxyglutarate dehydrogenase: F384_14490.

Lysine degradation, bacteria, L-lysine => glutarate => succinate/acetyl-CoA (module M00957, partly present):
1. L-Lysine => 5-Aminopentanamide. Reaction R00449. No gene is listed for this step.
2. 5-Aminopentanamide => 5-Aminopentanoate. Reaction R02273. No gene is listed for this step.
3. 5-Aminopentanoate <=> 5-Oxopentanoate. Reaction R02274 (F384_14500), as in step 4 of module M00956.
4. 5-Oxopentanoate <=> Glutarate. Reaction R02401 (gabD), as in step 5 of module M00956.
5. Glutarate + 2-Oxoglutarate => (S)-2-Hydroxyglutarate + Succinate. Reaction R12216 (F384_14485), as in step 6 of module M00956.
6. (S)-2-Hydroxyglutarate => 2-Oxoglutarate. Reaction R12217 (F384_14490), as in step 7 of module M00956.
7. From the product of step 4: Glutarate => Glutaryl-CoA. Reaction R13035. No gene is listed for this step.
8. Glutaryl-CoA => Crotonoyl-CoA. Reaction R02488. No gene is listed for this step.
9. Crotonoyl-CoA => (S)-3-Hydroxybutanoyl-CoA. (S)-3-Hydroxybutanoyl-CoA <=> Crotonoyl-CoA + H2O (R03026, EC 4.2.1.17). Catalysed by 3-hydroxyacyl-CoA dehydrogenase / enoyl-CoA hydratase / 3-hydroxybutyryl-CoA epimerase: fadJ (F384_12485); 3-hydroxyacyl-CoA dehydrogenase / enoyl-CoA hydratase / 3-hydroxybutyryl-CoA epimerase / enoyl-CoA isomerase: fadB (F384_20830).
10. (S)-3-Hydroxybutanoyl-CoA <=> Acetoacetyl-CoA. (S)-3-Hydroxybutanoyl-CoA + NAD+ <=> Acetoacetyl-CoA + NADH + H+ (R01975, EC 1.1.1.35). Catalysed by 3-hydroxyacyl-CoA dehydrogenase / enoyl-CoA hydratase / 3-hydroxybutyryl-CoA epimerase: fadJ; 3-hydroxyacyl-CoA dehydrogenase / enoyl-CoA hydratase / 3-hydroxybutyryl-CoA epimerase / enoyl-CoA isomerase: fadB.
11. Acetoacetyl-CoA => Acetyl-CoA. 2 Acetyl-CoA <=> CoA + Acetoacetyl-CoA (R00238, EC 2.3.1.9). Catalysed by acetyl-CoA C-acetyltransferase: F384_15415, F384_18585, F384_11935.

Further reactions:
L-Lysine <=> D-Lysine (R00460, EC 5.1.1.10). Catalysed by amino-acid racemase: F384_15395; amino-acid racemase: F384_12735.
Delta1-Piperideine-2-carboxylate => L-Pipecolate. L-Pipecolate + NADP+ <=> Delta1-Piperideine-2-carboxylate + NADPH + H+ (R02203, EC 1.5.1.21). Catalysed by delta1-piperideine-2-carboxylate reductase: F384_16275.
2-Oxoadipate => (R)-2-Hydroxyglutarate. 2-Oxoadipate + Oxygen <=> (R)-2-Hydroxyglutarate + CO2 (R13011, EC 1.13.11.93). Catalysed by 2-oxoadipate dioxygenase/decarboxylase: F384_07525.
(R)-2-Hydroxyglutarate <=> 2-Oxoglutarate (R13036, EC 1.1.-.-). Catalysed by (R)-2-hydroxyglutarate dehydrogenase: F384_06205.
[Dihydrolipoyllysine-residue succinyltransferase] S-glutaryldihydrolipoyllysine => Glutaryl-CoA. Glutaryl-CoA + Enzyme N6-(dihydrolipoyl)lysine <=> CoA + [Dihydrolipoyllysine-residue succinyltransferase] S-glutaryldihydrolipoyllysine (R02571, EC 2.3.1.61). Catalysed by 2-oxoglutarate dehydrogenase E2 component (dihydrolipoamide succinyltransferase): F384_03190.
Enzyme N6-(dihydrolipoyl)lysine => Enzyme N6-(lipoyl)lysine. Enzyme N6-(dihydrolipoyl)lysine + NAD+ <=> Enzyme N6-(lipoyl)lysine + NADH + H+ (R07618, EC 1.8.1.4). Catalysed by dihydrolipoyl dehydrogenase: F384_00585.
(S)-5-Amino-3-oxohexanoic acid => Acetoacetate + L-3-Aminobutyryl-CoA. (S)-5-Amino-3-oxohexanoic acid + Acetyl-CoA <=> L-3-Aminobutyryl-CoA + Acetoacetate (R10564, EC 2.3.1.247). Catalysed by 3-keto-5-aminohexanoate cleavage enzyme: F384_03220.
Acetoacetate + Butanoyl-CoA => Acetoacetyl-CoA. Butanoyl-CoA + Acetoacetate <=> Butanoic acid + Acetoacetyl-CoA (R01365, EC 2.8.3.9). Catalysed by acetate CoA/acetoacetate CoA-transferase alpha subunit: F384_18575, F384_11920; acetate CoA/acetoacetate CoA-transferase beta subunit: F384_18580, F384_11925.

Modules complete in this genome:
Lysine degradation, bacteria, L-lysine => succinate (M00956)
